Thiamine diphosphate biosynthesis in Brevibacillus nitrificans

Class: Cofactor biosynthesis. Proteins placed by automatic annotation (unreviewed entries).

Sub-pathway: 4-methyl-5-(2-phosphoethyl)-thiazole from 5-(2-hydroxyethyl)-4-methylthiazole
Step 1 of 1: hydroxyethylthiazole kinase (EC 2.7.1.50). Genes: thiM (EDM59_00885, A0A3M8DSR7)
  5-(2-hydroxyethyl)-4-methylthiazole + ATP = 4-methyl-5-(2-phosphooxyethyl)-thiazole + ADP + H(+) [RHEA:24212]

Sub-pathway: thiamine phosphate from 4-amino-2-methyl-5-diphosphomethylpyrimidine and 4-methyl-5-(2-phosphoethyl)-thiazole
Step 1 of 1: thiamine phosphate synthase (EC 2.5.1.3). Genes: thiE (EDM59_04035, A0A3M8DJV4)
  4-methyl-5-(2-phosphooxyethyl)-thiazole + 4-amino-2-methyl-5-(diphosphooxymethyl)pyrimidine + H(+) = thiamine phosphate + diphosphate [RHEA:22328]
  2-(2-carboxy-4-methylthiazol-5-yl)ethyl phosphate + 4-amino-2-methyl-5-(diphosphooxymethyl)pyrimidine + 2 H(+) = thiamine phosphate + CO2 + diphosphate [RHEA:47848]
  2-[(2R,5Z)-2-carboxy-4-methylthiazol-5(2H)-ylidene]ethyl phosphate + 4-amino-2-methyl-5-(diphosphooxymethyl)pyrimidine + 2 H(+) = thiamine phosphate + CO2 + diphosphate [RHEA:47844]
Step 1 of 1: thiamine phosphate synthase (EC 2.5.1.3). Genes: thiE (EDM59_04030, A0A3M8DMS7)
  2-[(2R,5Z)-2-carboxy-4-methylthiazol-5(2H)-ylidene]ethyl phosphate + 4-amino-2-methyl-5-(diphosphooxymethyl)pyrimidine + 2 H(+) = thiamine phosphate + CO2 + diphosphate [RHEA:47844]
  4-methyl-5-(2-phosphooxyethyl)-thiazole + 4-amino-2-methyl-5-(diphosphooxymethyl)pyrimidine + H(+) = thiamine phosphate + diphosphate [RHEA:22328]
  2-(2-carboxy-4-methylthiazol-5-yl)ethyl phosphate + 4-amino-2-methyl-5-(diphosphooxymethyl)pyrimidine + 2 H(+) = thiamine phosphate + CO2 + diphosphate [RHEA:47848]

Sub-pathway: thiamine diphosphate from thiamine phosphate
Step 1 of 1: thiamine-phosphate kinase (EC 2.7.4.16). Genes: thiL (EDM59_22915, A0A3M8D0I5)
  thiamine phosphate + ATP = thiamine diphosphate + ADP [RHEA:15913]

Not placed at a step:
Member: glycine oxidase (EC 1.4.3.19). Genes: thiO (EDM59_18725, A0A3M8D748)
  glycine + O2 + H2O = glyoxylate + H2O2 + NH4(+) [RHEA:11532]
Member: tRNA uracil 4-sulfurtransferase (EC 2.8.1.4). Genes: thiI (EDM59_25610, A0A3M8CZT1)
  [ThiI sulfur-carrier protein]-S-sulfanyl-L-cysteine + a uridine in tRNA + 2 reduced [2Fe-2S]-[ferredoxin] + ATP + H(+) = [ThiI sulfur-carrier protein]-L-cysteine + a 4-thiouridine in tRNA + 2 oxidized [2Fe-2S]-[ferredoxin] + AMP + diphosphate [RHEA:24176]
  [ThiS sulfur-carrier protein]-C-terminal Gly-Gly-AMP + S-sulfanyl-L-cysteinyl-[cysteine desulfurase] + AH2 = [ThiS sulfur-carrier protein]-C-terminal-Gly-aminoethanethioate + L-cysteinyl-[cysteine desulfurase] + A + AMP + 2 H(+) [RHEA:43340]
Member: phosphomethylpyrimidine synthase (EC 4.1.99.17). Genes: thiC (EDM59_02630, A0A3M8DKM2)
  5-amino-1-(5-phospho-beta-D-ribosyl)imidazole + S-adenosyl-L-methionine = 4-amino-2-methyl-5-(phosphooxymethyl)pyrimidine + CO + 5'-deoxyadenosine + formate + L-methionine + 3 H(+) [RHEA:24840]
Member: thiazole synthase (EC 2.8.1.10). Genes: thiG (EDM59_04405, A0A3M8DK04)
  [ThiS sulfur-carrier protein]-C-terminal-Gly-aminoethanethioate + 2-iminoacetate + 1-deoxy-D-xylulose 5-phosphate = [ThiS sulfur-carrier protein]-C-terminal Gly-Gly + 2-[(2R,5Z)-2-carboxy-4-methylthiazol-5(2H)-ylidene]ethyl phosphate + 2 H2O + H(+) [RHEA:26297]
Member: aminopyrimidine aminohydrolase (EC 3.5.99.2). Genes: tenA (EDM59_04415, A0A3M8DLT3)
  4-amino-5-aminomethyl-2-methylpyrimidine + H2O = 4-amino-5-hydroxymethyl-2-methylpyrimidine + NH4(+) [RHEA:31799]
  thiamine + H2O = 5-(2-hydroxyethyl)-4-methylthiazole + 4-amino-5-hydroxymethyl-2-methylpyrimidine + H(+) [RHEA:17509]
